Nucleotide metabolism > purines > catabolism
Vanilla planifolia, MapMan bin assignment (PLAZA 5.0)

Identifier: 6.1.5
Parent bin: Nucleotide metabolism > purines
Child terms with annotated genes: Nucleotide metabolism > purines > catabolism > ureidoglycolate amidohydrolase (2); Nucleotide metabolism > purines > catabolism > guanosine deaminase (GSDA) (2); Nucleotide metabolism > purines > catabolism > NSH1-NSH2 nucleoside hydrolase heterodimer (1); Nucleotide metabolism > purines > catabolism > xanthine dehydrogenase (XDH) (1); Nucleotide metabolism > purines > catabolism > urate oxidase (UOX) (1); Nucleotide metabolism > purines > catabolism > S-allantoin synthase (TTL) (1); Nucleotide metabolism > purines > catabolism > allantoinase (2); Nucleotide metabolism > purines > catabolism > allantoate amidohydrolase (AAH) (2); Nucleotide metabolism > purines > catabolism > ureidoglycine aminohydrolase (1)

Nucleotide metabolism > purines > catabolism > ureidoglycolate amidohydrolase (2):
- HPP92_018494
- HPP92_018496

Nucleotide metabolism > purines > catabolism > guanosine deaminase (GSDA) (2):
HPP92_017308 HPP92_020549

Nucleotide metabolism > purines > catabolism > NSH1-NSH2 nucleoside hydrolase heterodimer (1):
- HPP92_013807

Nucleotide metabolism > purines > catabolism > xanthine dehydrogenase (XDH) (1):
HPP92_023576

Nucleotide metabolism > purines > catabolism > urate oxidase (UOX) (1):
- HPP92_027461

Nucleotide metabolism > purines > catabolism > S-allantoin synthase (TTL) (1):
- HPP92_028001

Nucleotide metabolism > purines > catabolism > allantoinase (2):
HPP92_014737, HPP92_014748

Nucleotide metabolism > purines > catabolism > allantoate amidohydrolase (AAH) (2):
HPP92_016420 HPP92_026370

Nucleotide metabolism > purines > catabolism > ureidoglycine aminohydrolase (1):
HPP92_025744
